A KEGG organism pathway
Organism: Myxocyprinus asiaticus (Chinese sucker) (Eukaryotes > Animals > Fishes > Cypriniformes)
Projected from a reference pathway through KEGG orthologs, so not all of it need apply to this organism.

Interactions and regulation (reference wiring, genes placed by orthology):
127412581 [NCBP1]/127417597 [NCBP1] binds ncbp2 and 127441438 [UPF1]/127442678 [UPF1].
127450142 [CPSF4] binds the complex of 127448627 [WDR82] + ppp1cab group (ppp1cab, ppp1caa, 127410281 [PPP1C], 127410653 [PPP1C], 127415860 [PPP1C], 127423544 [PPP1C], 127433369 [PPP1C], 127442105 [PPP1C], 127450747 [PPP1C], 127455060 [PPP1C]) + 127437946 [SSU72]/127439165 [SSU72].
127412649 [NXF] group (127412649 [NXF], 127417544 [NXF], 127429066 [NXF], 127430635 [NXF]) binds nxt2/127418385 [NXT1_2].
sympk binds 127416950 [CSTF3].
127440038 [MSI] binds pabpc1b group (pabpc1b, pabpc1l, 127410860 [PABPC], 127414643 [PABPC], 127424838 [PABPC], 127453117 [PABPC], 127453192 [PABPC], 127453642 [PABPC], 127453674 [PABPC], 127455529 [PABPC]).
etf1a group (etf1a, 127418092 [ETF1], 127433016 [ETF1], 127433517 [ETF1]) binds the complex of 127441438 [UPF1]/127442678 [UPF1] + 127435166 [UPF2]/127436967 [UPF2] + upf3a group (upf3a, 127413272 [UPF3], 127417696 [UPF3], 127447950 [UPF3]).
The complex of 127441438 [UPF1]/127442678 [UPF1] + 127435166 [UPF2]/127436967 [UPF2] + upf3a group binds gspt1l group (gspt1l, 127423455 [ERF3], 127427289 [ERF3], 127450311 [ERF3]).
gspt1l group binds pabpc1b group.
127450736 [SMG1]/127451342 [SMG1] binds ppp2r1ba group (ppp2r1ba, ppp2r5b, ppp2r5ca, 127413127 [PPP2C], 127418053 [PPP2C], 127429152 [PPP2C], 127430682 [PPP2C], 127432649 [PPP2C], 127433378 [PPP2C], 127421779 [PPP2R1], 127426859 [PPP2R1], 127427328 [PPP2R2], 127442284 [PPP2R3], 127409649 [PPP2R5], 127410047 [PPP2R5], 127415830 [PPP2R5]) and 127442216 [SMG7].
127450736 [SMG1]/127451342 [SMG1] activates 127441438 [UPF1]/127442678 [UPF1] by phosphorylation and binding.
127442216 [SMG7] binds 127441438 [UPF1]/127442678 [UPF1].
127418668 [HBS1] binds pelo.

Genes:
rnmt (127420734): mRNA cap guanine-N7 methyltransferase [K00565; EC 2.1.1.56]
127424845: mRNA cap guanine-N7 methyltransferase-like isoform X1 [K00565; EC 2.1.1.56]
etf1a (127413388): eukaryotic peptide chain release factor subunit 1-like [K03265]
127418092: eukaryotic peptide chain release factor subunit 1-like [K03265]
127433016: eukaryotic peptide chain release factor subunit 1 isoform X1 [K03265]
127433517: eukaryotic peptide chain release factor subunit 1-like isoform X1 [K03265]
127423455: eukaryotic peptide chain release factor GTP-binding subunit ERF3A-like isoform X1 [K03267]
127427289: eukaryotic peptide chain release factor GTP-binding subunit ERF3A [K03267]
127450311: eukaryotic peptide chain release factor GTP-binding subunit ERF3A-like isoform X1 [K03267]
gspt1l (127451381): G1 to S phase transition 1, like [K03267]
127421779: serine/threonine-protein phosphatase 2A 65 kDa regulatory subunit A beta isoform [K03456]
127426859: serine/threonine-protein phosphatase 2A 65 kDa regulatory subunit A beta isoform-like [K03456]
ppp2r1ba (127439860): protein phosphatase 2, regulatory subunit A, beta a [K03456]
127427328: serine/threonine-protein phosphatase 2A 55 kDa regulatory subunit B delta isoform isoform X1 [K04354]
127413127: serine/threonine-protein phosphatase 2A catalytic subunit alpha isoform-like [K04382; EC 3.1.3.16]
127418053: serine/threonine-protein phosphatase 2A catalytic subunit alpha isoform-like [K04382; EC 3.1.3.16]
127429152: serine/threonine-protein phosphatase 2A catalytic subunit alpha isoform-like [K04382; EC 3.1.3.16]
127430682: serine/threonine-protein phosphatase 2A catalytic subunit alpha isoform [K04382; EC 3.1.3.16]
127432649: serine/threonine-protein phosphatase 2A catalytic subunit beta isoform [K04382; EC 3.1.3.16]
127433378: serine/threonine-protein phosphatase 2A catalytic subunit beta isoform-like isoform X1 [K04382; EC 3.1.3.16]
sympk (127421238): symplekin isoform X1 [K06100]
127410281: serine/threonine-protein phosphatase PP1-beta catalytic subunit-like [K06269; EC 3.1.3.16]
127410653: serine/threonine-protein phosphatase PP1-beta catalytic subunit-like [K06269; EC 3.1.3.16]
127415860: serine/threonine-protein phosphatase PP1-beta catalytic subunit-like [K06269; EC 3.1.3.16]
ppp1cab (127423013): protein phosphatase 1, catalytic subunit, alpha isozyme b [K06269; EC 3.1.3.16]
127423544: serine/threonine-protein phosphatase PP1-gamma catalytic subunit A [K06269; EC 3.1.3.16]
127433369: serine/threonine-protein phosphatase PP1-gamma catalytic subunit A-like [K06269; EC 3.1.3.16]
127442105: serine/threonine-protein phosphatase PP1-beta catalytic subunit [K06269; EC 3.1.3.16]
127450747: serine/threonine-protein phosphatase alpha-2 isoform-like [K06269; EC 3.1.3.16]
ppp1caa (127451221): protein phosphatase 1, catalytic subunit, alpha isozyme a [K06269; EC 3.1.3.16]
127455060: serine/threonine-protein phosphatase PP1-beta catalytic subunit-like [K06269; EC 3.1.3.16]
pelo (127423008): protein pelota [K06965]
127450736: serine/threonine-protein kinase SMG1 isoform X1 [K08873; EC 2.7.11.1]
127451342: serine/threonine-protein kinase SMG1-like isoform X1 [K08873; EC 2.7.11.1]
127442284: serine/threonine-protein phosphatase 2A regulatory subunit B'' subunit alpha-like isoform X1 [K11583]
127409649: serine/threonine-protein phosphatase 2A 56 kDa regulatory subunit gamma isoform isoform X1 [K11584]
127410047: serine/threonine-protein phosphatase 2A 56 kDa regulatory subunit alpha isoform-like [K11584]
127415830: serine/threonine-protein phosphatase 2A 56 kDa regulatory subunit alpha isoform-like [K11584]
ppp2r5b (127446421): serine/threonine-protein phosphatase 2A 56 kDa regulatory subunit beta isoform [K11584]
ppp2r5ca (127455184): serine/threonine-protein phosphatase 2A 56 kDa regulatory subunit gamma isoform isoform X1 [K11584]
127420975: spliceosome RNA helicase DDX39B isoform X1 [K12812; EC 5.6.2.7]
127425469: spliceosome RNA helicase DDX39B-like [K12812; EC 5.6.2.7]
127440625: apoptotic chromatin condensation inducer in the nucleus-like isoform X1 [K12875]
127440762: apoptotic chromatin condensation inducer in the nucleus-like isoform X1 [K12875]
127442317: apoptotic chromatin condensation inducer in the nucleus-like isoform X1 [K12875]
127450309: apoptotic chromatin condensation inducer in the nucleus-like isoform X1 [K12875]
127453233: RNA-binding protein 8A-like [K12876]
127453591: RNA-binding protein 8A [K12876]
127415078: protein mago nashi homolog [K12877]
127424661: protein mago nashi homolog [K12877]
127450400: THO complex subunit 4-A-like isoform X1 [K12881]
alyref (127451177): THO complex subunit 4 [K12881]
127412581: nuclear cap-binding protein subunit 1 isoform X1 [K12882]
127417597: nuclear cap-binding protein subunit 1-like [K12882]
ncbp2 (127439056): nuclear cap-binding protein subunit 2 [K12883]
127426504: eukaryotic initiation factor 4A-III-like [K13025; EC 5.6.2.7]
127428194: eukaryotic initiation factor 4A-III [K13025; EC 5.6.2.7]
127422277: RNA-binding protein FUS-like isoform X1 [K13098]
127429499: RNA-binding protein FUS-like [K13098]
fus (127450456): RNA-binding protein FUS isoform X1 [K13098]
127451804: RNA-binding protein FUS-like isoform X1 [K13098]
127411058: pinin-like [K13114]
pnn (127455301): pinin [K13114]
127410860: polyadenylate-binding protein 4-like isoform X1 [K13126]
127414643: embryonic polyadenylate-binding protein-like [K13126]
pabpc1b (127420701): polyadenylate-binding protein 1b isoform X1 [K13126]
pabpc1l (127424534): polyadenylate-binding protein 1-like [K13126]
127424838: polyadenylate-binding protein 1-like isoform X1 [K13126]
127453117: polyadenylate-binding protein 1A-like [K13126]
127453192: polyadenylate-binding protein 1A-like [K13126]
127453642: polyadenylate-binding protein 1A isoform X1 [K13126]
127453674: polyadenylate-binding protein 1-like [K13126]
127455529: polyadenylate-binding protein 4-like isoform X1 [K13126]
127411580: serine/arginine repetitive matrix protein 1-like isoform X1 [K13171]
127454933: serine/arginine repetitive matrix protein 1-like isoform X1 [K13171]
127409895: mRNA-capping enzyme isoform X1 [K13917; EC 2.7.7.50, 3.6.1.74]
127415814: mRNA-capping enzyme-like isoform X1 [K13917; EC 2.7.7.50, 3.6.1.74]
127412649: nuclear RNA export factor [K14284]
127417544: nuclear RNA export factor [K14284]
127429066: nuclear RNA export factor [K14284]
127430635: nuclear RNA export factor [K14284]
nxt2 (127413469): NTF2-related export protein 1/2 [K14285]
127418385: NTF2-related export protein 1/2 [K14285]
127415163: partner of Y14 and mago [K14294]
127424361: partner of Y14 and mago [K14294]
casc3 (127450629): protein CASC3 [K14323]
127451769: protein CASC3 [K14323]
127446889: histone deacetylase complex subunit SAP18 [K14324]
127448589: histone deacetylase complex subunit SAP18 [K14324]
127450633: RNA-binding protein with serine-rich domain 1 [K14325]
127452007: RNA-binding protein with serine-rich domain 1 [K14325]
127441438: regulator of nonsense transcripts 1 isoform X1 [K14326; EC 5.6.2.5, 5.6.2.3]
127442678: regulator of nonsense transcripts 1-like isoform X1 [K14326; EC 5.6.2.5, 5.6.2.3]
127435166: regulator of nonsense transcripts 2 [K14327]
127436967: regulator of nonsense transcripts 2 [K14327]
127413272: regulator of nonsense transcripts 3 [K14328]
127417696: regulator of nonsense transcripts 3 [K14328]
upf3a (127447504): regulator of nonsense transcripts 3 [K14328]
127447950: regulator of nonsense transcripts 3 [K14328]
127409889: poly(A) polymerase type 3-like [K14376; EC 2.7.7.19]
127412210: poly(A) polymerase gamma-like [K14376; EC 2.7.7.19]
papolg (127413758): poly(A) polymerase gamma isoform X1 [K14376; EC 2.7.7.19]
papola (127415799): poly(A) polymerase alpha isoform X1 [K14376; EC 2.7.7.19]
clp1 (127418206): polyribonucleotide 5'-hydroxyl-kinase Clp1 [K14399; EC 2.7.1.78]
127450142: cleavage and polyadenylation specificity factor subunit 4 isoform X1 [K14404]
127416950: cleavage stimulation factor subunit 3 [K14408]
127442216: nonsense-mediated mRNA decay factor SMG7 isoform X1 [K14409]
127440038: RNA-binding protein Musashi homolog 1 [K14411]
127418668: HBS1-like protein isoform X1 [K14416]
127448627: COMPASS component SWD2 [K14962]
127437946: RNA polymerase II subunit A C-terminal domain phosphatase SSU72 [K15544; EC 3.1.3.16]
127439165: RNA polymerase II subunit A C-terminal domain phosphatase SSU72-like [K15544; EC 3.1.3.16]
127418792: ATP-dependent RNA helicase DDX19A-like isoform X1 [K18655; EC 5.6.2.7]
ddx19a (127420501): ATP-dependent RNA helicase DDX19A [K18655; EC 5.6.2.7]
127426319: ATP-dependent RNA helicase DDX19B-like [K18655; EC 5.6.2.7]
127428237: ATP-dependent RNA helicase DDX19B [K18655; EC 5.6.2.7]
127414509: nucleoporin GLE1 [K18723]
gle1 (127423723): nucleoporin GLE1 [K18723]

Name of this pathway: mRNA surveillance pathway - Myxocyprinus asiaticus (Chinese sucker)
KEGG pathway masi03015
Class: Genetic Information Processing > Translation

The mRNA surveillance pathway is a quality control mechanism that detects and degrades abnormal mRNAs. These pathways include nonsense-mediated mRNA decay (NMD), nonstop mRNA decay (NSD), and no-go decay (NGD). NMD is a mechanism that eliminates mRNAs containing premature translation-termination codons (PTCs). In vertebrates, PTCs trigger efficient NMD when located upstream of an exon junction complex (EJC). Upf3, together with Upf1 and Upf2, may signal the presence of the PTC to the 5'end of the transcript, resulting in decapping and rapid exonucleolytic digestion of the mRNA. In the NSD pathway, which targets mRNAs lacking termination codons, the ribosome is believed to translate through the 3' untranslated region and stall at the end of the poly(A) tail. NSD involves an eRF3-like protein, Ski7p, which is hypothesized to bind the empty A site of the ribosome and recruit the exosome to degrade the mRNA from the 3' end. NGD targets mRNAs with stalls in translation elongation for endonucleolytic cleavage in a process involving the Dom34 and Hbs1 proteins.
